Organism: Aspergillus alliaceus. Proteins placed by automatic annotation (unreviewed entries).

Sub-pathway: S-adenosyl-L-methionine from L-methionine
Step 1 of 1: methionine adenosyltransferase (EC 2.5.1.6). Genes: SAM2 (ETB97_003931, A0A5N6GCH1), MAT1A (ETB97_005762, A0A8H6E3V2)
  L-methionine + ATP + H2O = S-adenosyl-L-methionine + phosphate + diphosphate [RHEA:21080]

Not placed at a step:
Other members. Genes: ETB97_010882 (A0A5N7BUV7)

Pathway: S-adenosyl-L-methionine biosynthesis (amino-acid biosynthesis) in Aspergillus alliaceus.
